# Butanoate metabolism - Coraliomargarita algicola
KEGG pathway calg00650
Organism: Coraliomargarita algicola (Prokaryotes > Bacteria > Verrucomicrobiota > Coraliomargarita)
Derived from the reference map by orthology, which does not show that the pathway is active here.
Only part of this genome's gene assignments is listed here.
Class: Metabolism > Carbohydrate metabolism

Reactions
- Pyruvate => (S)-2-Acetolactate. (S)-2-Acetolactate + CO2 <=> 2 Pyruvate (R00226, EC 2.2.1.6). Catalysed by acetolactate synthase I/II/III large subunit: ilvB (SH580_02205), ilvB (SH580_13255); acetolactate synthase I/III small subunit: ilvN (SH580_18485).
- Pyruvate => Acetyl-CoA. 2 Reduced ferredoxin + Acetyl-CoA + CO2 + 2 H+ <=> 2 Oxidized ferredoxin + Pyruvate + CoA (R01196, EC 1.2.7.1). Catalysed by pyruvate-ferredoxin/flavodoxin oxidoreductase: nifJ (SH580_07775), nifJ (SH580_19505).
- Crotonoyl-CoA => Butanoyl-CoA. Butanoyl-CoA + NAD+ <=> Crotonoyl-CoA + NADH + H+ (R01171, EC 1.3.1.44). Catalysed by enoyl-[acyl-carrier protein] reductase / trans-2-enoyl-CoA reductase (NAD+): fabV (SH580_03565).
